GMP biosynthesis in Mycobacterium sherrisii

Class: Purine metabolism. Proteins placed by automatic annotation (unreviewed entries).

Sub-pathway: GMP from XMP (L-Gln route)
Step 1 of 1: GMP synthase (glutamine-hydrolyzing) (EC 6.3.5.2). Genes: guaA (BHQ21_04350, A0A1E3T4M5)
  XMP + L-glutamine + ATP + H2O = GMP + L-glutamate + AMP + diphosphate + 2 H(+) [RHEA:11680]
